Glutathione metabolism - Thiorhodovibrio winogradskyi
KEGG pathway twg00480
Organism: Thiorhodovibrio winogradskyi (Prokaryotes > Bacteria > other Gammaproteobacteria > Thiorhodovibrio)
The steps and any description are KEGG's general ones. This genome's genes are matched to them by orthology.
Class: Metabolism > Metabolism of other amino acids

[Glutathione biosynthesis, glutamate => glutathione (module M00118, complete in this genome)]
(1) L-Glutamate => gamma-L-Glutamyl-L-cysteine. ATP + L-Glutamate + L-Cysteine <=> ADP + Orthophosphate + gamma-L-Glutamyl-L-cysteine (R00894, EC 6.3.2.2). Catalysed by glutamate---cysteine ligase: gshA (Thiowin_03124).
(2) gamma-L-Glutamyl-L-cysteine => Glutathione. ATP + gamma-L-Glutamyl-L-cysteine + Glycine <=> ADP + Orthophosphate + Glutathione (R00497, EC 6.3.2.3). Catalysed by glutathione synthase: gshB (Thiowin_04876).

[Further reactions]
* NADPH + Glutathione disulfide => NADP+ + Glutathione. 2 Glutathione + NADP+ <=> Glutathione disulfide + NADPH + H+ (R00115, EC 1.8.1.7). Catalysed by glutathione reductase (NADPH): garB (Thiowin_04196).
* Glutathione => Glutathione disulfide. Hydrogen peroxide + 2 Glutathione <=> Glutathione disulfide + 2 H2O (R00274, EC 1.11.1.9). Catalysed by glutathione peroxidase: bsaA (Thiowin_03142).
* Glutathione => Cys-Gly + L-Glutamate. Glutathione + H2O <=> Cys-Gly + L-Glutamate (R00494, EC 3.4.19.13). Catalysed by gamma-glutamyltranspeptidase / glutathione hydrolase: ggt (Thiowin_00056).
* Cys-Gly => Glycine + L-Cysteine. Cys-Gly + H2O <=> L-Cysteine + Glycine (R00899, EC 3.4.11.1, 3.4.11.2). Catalysed by leucyl aminopeptidase: pepA (Thiowin_00964); aminopeptidase N: pepN_2 (Thiowin_03881).
* Glutathione + L-Amino acid => (5-L-Glutamyl)-L-amino acid + Cys-Gly. Glutathione + L-Amino acid <=> Cys-Gly + (5-L-Glutamyl)-L-amino acid (R01262, EC 2.3.2.2). Catalysed by gamma-glutamyltranspeptidase / glutathione hydrolase: ggt.
* R-S-Glutathione => R-S-Cysteinylglycine + L-Glutamate. R-S-Glutathione + H2O <=> R-S-Cysteinylglycine + L-Glutamate (R03916, EC 2.3.2.2). Catalysed by gamma-glutamyltranspeptidase / glutathione hydrolase: ggt.
* R-S-Cysteinylglycine => S-Substituted L-cysteine + Glycine. R-S-Cysteinylglycine + H2O <=> S-Substituted L-cysteine + Glycine (R04951, EC 3.4.11.1, 3.4.11.2). Catalysed by leucyl aminopeptidase: pepA; aminopeptidase N: pepN_2.
* Glutathione => Glutathione disulfide. 2 Glutathione + ROOH <=> Glutathione disulfide + H2O + ROH (R12578, EC 1.11.1.27). Catalysed by glutathione-dependent peroxiredoxin: garA (Thiowin_04194).
* NADP+ => NADPH. Isocitrate + NADP+ <=> 2-Oxoglutarate + CO2 + NADPH + H+ (R00267, EC 1.1.1.42). Catalysed by isocitrate dehydrogenase: icd (Thiowin_01731).
* NADP+ => NADPH. 6-Phospho-D-gluconate + NADP+ <=> D-Ribulose 5-phosphate + CO2 + NADPH + H+ (R01528, EC 1.1.1.44). Catalysed by 6-phosphogluconate dehydrogenase: gndA_1 (Thiowin_00931), gndA_2 (Thiowin_03519), gnd (Thiowin_03548).
* NADP+ => NADPH. beta-D-Glucose 6-phosphate + NADP+ <=> D-Glucono-1,5-lactone 6-phosphate + NADPH + H+ (R02736, EC 1.1.1.363, 1.1.1.49). Catalysed by glucose-6-phosphate 1-dehydrogenase: zwf_1 (Thiowin_00327), zwf_2 (Thiowin_00930).
* Putrescine => Spermidine. S-Adenosylmethioninamine + Putrescine <=> 5'-Methylthioadenosine + Spermidine (R01920, EC 2.5.1.16). Catalysed by spermidine synthase: speE (Thiowin_00817).
* Cadaverine => Aminopropylcadaverine. S-Adenosylmethioninamine + Cadaverine <=> 5'-Methylthioadenosine + Aminopropylcadaverine (R08359, EC 2.5.1.16). Catalysed by spermidine synthase: speE.

[Modules complete in this genome]
* Glutathione biosynthesis, glutamate => glutathione (M00118)
